A KEGG organism pathway
Organism: Aeromonas allosaccharophila (Prokaryotes > Bacteria > other Gammaproteobacteria > Aeromonas)
Genes are placed on KEGG's reference pathway by orthology. The organism may not use every step.

[Reaction sequence 1]
Step 1: D-Galactose <=> alpha-D-Galactose (R10619, EC 5.1.3.3). Catalysed by aldose 1-epimerase: galM (I6G90_15210).
Step 2: alpha-D-Galactose => alpha-D-Galactose 1-phosphate. ATP + alpha-D-Galactose <=> ADP + alpha-D-Galactose 1-phosphate (R01092, EC 2.7.1.6). Catalysed by galactokinase: galK (I6G90_15205).
Step 3: alpha-D-Galactose 1-phosphate + UDP-glucose <=> UDP-alpha-D-galactose + D-Glucose 1-phosphate. UDP-glucose + alpha-D-Galactose 1-phosphate <=> D-Glucose 1-phosphate + UDP-alpha-D-galactose (R00955, EC 2.7.7.12). Catalysed by UDPglucose--hexose-1-phosphate uridylyltransferase: I6G90_15200.
Step 4: UDP-alpha-D-galactose <=> UDP-glucose. UDP-glucose <=> UDP-alpha-D-galactose (R00291, EC 5.1.3.2). Catalysed by UDP-glucose 4-epimerase: galE (I6G90_12265), galE (I6G90_15195).

[Further reactions]
* D-Tagatose 6-phosphate <=> D-Tagatose 1,6-bisphosphate. D-Tagatose 6-phosphate + ATP <=> D-Tagatose 1,6-bisphosphate + ADP (R03236, EC 2.7.1.11). Catalysed by 6-phosphofructokinase 1: pfkA (I6G90_04100).
* D-Tagatose 6-phosphate <=> D-Tagatose 1,6-bisphosphate. CTP + D-Tagatose 6-phosphate <=> CDP + D-Tagatose 1,6-bisphosphate (R03237, EC 2.7.1.11). Catalysed by 6-phosphofructokinase 1: pfkA.
* D-Tagatose 6-phosphate <=> D-Tagatose 1,6-bisphosphate. UTP + D-Tagatose 6-phosphate <=> UDP + D-Tagatose 1,6-bisphosphate (R03238, EC 2.7.1.11). Catalysed by 6-phosphofructokinase 1: pfkA.
* D-Tagatose 6-phosphate <=> D-Tagatose 1,6-bisphosphate. ITP + D-Tagatose 6-phosphate <=> IDP + D-Tagatose 1,6-bisphosphate (R03239, EC 2.7.1.11). Catalysed by 6-phosphofructokinase 1: pfkA.
* Lactose => alpha-D-Glucose + D-Galactose. Lactose + H2O <=> alpha-D-Glucose + D-Galactose (R01678, EC 3.2.1.23). Catalysed by beta-galactosidase: I6G90_07680, lacZ (I6G90_09195), I6G90_15185; evolved beta-galactosidase subunit alpha: ebgA (I6G90_16675); evolved beta-galactosidase subunit beta: I6G90_16680.
* alpha-D-Glucose <=> alpha-D-Glucose 6-phosphate. ATP + alpha-D-Glucose <=> ADP + alpha-D-Glucose 6-phosphate (R01786, EC 2.7.1.2). Catalysed by glucokinase: glk (I6G90_09990).
* Galactan => D-Galactose. Galactan + H2O <=> D-Galactose + Galactan (R01105, EC 3.2.1.23). Catalysed by beta-galactosidase: I6G90_07680, lacZ, I6G90_15185.
* alpha-D-Galactosyl-(1->3)-1D-myo-inositol <=> D-Galactose + myo-Inositol. alpha-D-Galactosyl-(1->3)-1D-myo-inositol + H2O <=> myo-Inositol + D-Galactose (R01194, EC 3.2.1.22). Catalysed by alpha-galactosidase: melA (I6G90_12335); alpha-galactosidase: I6G90_05690.
* Raffinose => Sucrose. Raffinose + H2O <=> D-Galactose + Sucrose (R01103, EC 3.2.1.22). Catalysed by alpha-galactosidase: melA; alpha-galactosidase: I6G90_05690.
* Sucrose => D-Glucose + D-Fructose. Sucrose + H2O <=> D-Fructose + D-Glucose (R00801, EC 3.2.1.20, 3.2.1.26). Catalysed by alpha-glucosidase: malZ (I6G90_15145); beta-fructofuranosidase: I6G90_01325.
* Raffinose => Melibiose. Raffinose + H2O <=> Melibiose + D-Fructose (R02410, EC 3.2.1.26). Catalysed by beta-fructofuranosidase: I6G90_01325.
* Melibiose => D-Galactose + D-Glucose. Melibiose + H2O <=> D-Galactose + D-Glucose (R01101, EC 3.2.1.22). Catalysed by alpha-galactosidase: melA; alpha-galactosidase: I6G90_05690.
* Stachyose => D-Galactose + Raffinose. Stachyose + H2O <=> Raffinose + D-Galactose (R03634, EC 3.2.1.22). Catalysed by alpha-galactosidase: melA; alpha-galactosidase: I6G90_05690.
* Stachyose => D-Gal alpha 1->6D-Gal alpha 1->6D-Glucose. Stachyose + H2O <=> D-Gal alpha 1->6D-Gal alpha 1->6D-Glucose + D-Fructose (R03635, EC 3.2.1.26). Catalysed by beta-fructofuranosidase: I6G90_01325.
* D-Gal alpha 1->6D-Gal alpha 1->6D-Glucose => Melibiose + D-Galactose. D-Gal alpha 1->6D-Gal alpha 1->6D-Glucose + H2O <=> D-Galactose + Melibiose (R05549, EC 3.2.1.22). Catalysed by alpha-galactosidase: melA; alpha-galactosidase: I6G90_05690.
* D-Glucose 1-phosphate <=> UDP-glucose. UTP + D-Glucose 1-phosphate <=> Diphosphate + UDP-glucose (R00289, EC 2.7.7.9). Catalysed by UTP--glucose-1-phosphate uridylyltransferase: galU (I6G90_19510).
* D-Glucose 1-phosphate <=> alpha-D-Glucose 6-phosphate (R00959, EC 5.4.2.2). Catalysed by phosphoglucomutase: I6G90_01985.
* 3-beta-D-Galactosyl-sn-glycerol <=> Glycerol + D-Galactose. 3-beta-D-Galactosyl-sn-glycerol + H2O <=> D-Galactose + Glycerol (R01104, EC 3.2.1.22). Catalysed by alpha-galactosidase: melA; alpha-galactosidase: I6G90_05690.
* Epimelibiose <=> D-Mannose + D-Galactose. Epimelibiose + H2O <=> D-Mannose + D-Galactose (R01329, EC 3.2.1.22). Catalysed by alpha-galactosidase: melA; alpha-galactosidase: I6G90_05690.
* Melibiitol <=> D-Sorbitol + D-Galactose. Melibiitol + H2O <=> D-Sorbitol + D-Galactose (R02926, EC 3.2.1.22). Catalysed by alpha-galactosidase: melA; alpha-galactosidase: I6G90_05690.

The pathway described above: Galactose metabolism - Aeromonas allosaccharophila
KEGG pathway aall00052
Class: Metabolism > Carbohydrate metabolism

[Modules complete in this genome]
* Galactose degradation, Leloir pathway, galactose => alpha-D-glucose-1P (M00632)
* UDP-Gal biosynthesis, Gal => UDP-Gal (M00554)
